Acetyl-CoA biosynthesis in Elaphomyces granulatus

Class: Metabolic intermediate biosynthesis. Proteins placed by automatic annotation (unreviewed entries).

Sub-pathway: acetyl-CoA from acetate
Step 1 of 2: acetate kinase (EC 2.7.2.1). Genes: Egran_06252 (A0A232LPM9)
  acetate + ATP = acetyl phosphate + ADP [RHEA:11352]
